L-phenylalanine biosynthesis in Dyadobacter flavalbus

Class: Amino-acid biosynthesis. Proteins placed by automatic annotation (unreviewed entries).

Sub-pathway: phenylpyruvate from prephenate
Step 1 of 1: prephenate dehydratase (EC 4.2.1.51); chorismate mutase (EC 5.4.99.5). Genes: pheA (FEM33_11000, A0A5M8QWK4)
  prephenate + H(+) = 3-phenylpyruvate + CO2 + H2O [RHEA:21648]
  chorismate = prephenate [RHEA:13897]
